Lyases: carbon-oxygen lyases (EC 4.2) in the metabolic network rhea_MAIZE of Zea mays (Maize)

- myrcene synthase: (2E)-geranyl diphosphate <=> diphosphate + beta-myrcene [generic compartment 1]. Genes: LOC103641097 or LOC542688 or LOC100125649. EC 4.2.3.15
- terpinolene synthase: (2E)-geranyl diphosphate <=> diphosphate + terpinolene [generic compartment 1]. Genes: LOC103641097 or LOC542688 or LOC100125649. EC 4.2.3.113
- beta-selinene cyclase: diphosphate + (+)-beta-selinene <=> (2E,6E)-farnesyl diphosphate [generic compartment 1]. Genes: TPS21. EC 4.2.3.66
- (S)-beta-bisabolene synthase: diphosphate + (S)-beta-bisabolene <=> (2E,6E)-farnesyl diphosphate [generic compartment 1]. Genes: LOC732751 or LOC542754 or TPS5A or LOC103641097 or LOC542688. EC 4.2.3.55
- gamma-curcumene synthase: diphosphate + gamma-curcumene <=> (2E,6E)-farnesyl diphosphate [generic compartment 1]. Genes: LOC542754 or TPS5A. EC 4.2.3.94
- gamma-terpinene synthase: (2E)-geranyl diphosphate <=> diphosphate + gamma-terpinene [generic compartment 1]. Genes: LOC100125649. EC 4.2.3.114
- beta-sesquiphellandrene synthase: diphosphate + beta-sesquiphellandrene <=> (2E,6E)-farnesyl diphosphate [generic compartment 1]. Genes: LOC732751. EC 4.2.3.123
- geranyllinalool synthase: diphosphate + (6E,10E)-geranyllinalool <=> (2E,6E,10E)-geranylgeranyl diphosphate + H2O [generic compartment 1]. Genes: LOC732758. EC 4.2.3.144
- methylthioribulose 1-phosphate dehydratase: 5-methylsulfanyl-2,3-dioxopentyl phosphate + H2O <=> 5-(methylsulfanyl)-D-ribulose 1-phosphate [generic compartment 1]. Genes: LOC100282341. EC 4.2.1.109
- cyanase: hydrogencarbonate + 3 H(+) + cyanate <=> 2 CO2 + NH4(+) [generic compartment 1]. Genes: LOC100284448. EC 4.2.1.104
- alpha-copaene synthase: diphosphate + alpha-copaene <=> (2E,6E)-farnesyl diphosphate [generic compartment 1]. Genes: LOC732751 or LOC732834. EC 4.2.3.133
- eudesmane-5,11-diol synthase: diphosphate + 7-epi-ent-eudesmane-5,11-diol <=> (2E,6E)-farnesyl diphosphate + 2 H2O [generic compartment 1]. Genes: LOC100281754 or LOC100281754. EC 4.2.3.197
- diphosphate + delta-cadinene <=> (2E,6E)-farnesyl diphosphate [generic compartment 1]. Genes: LOC732751 or LOC732834. EC 4.2.3.13, 4.2.3.97
- ent-kaurene synthase: ent-kaur-16-ene + diphosphate <=> ent-copalyl diphosphate [generic compartment 1]. Genes: LOC541974. EC 4.2.3.19
- (3S,6E)-nerolidol synthase: diphosphate + (3S,6E)-nerolidol <=> (2E,6E)-farnesyl diphosphate + H2O [generic compartment 1]. Genes: LOC732758. EC 4.2.3.48
- (3R,6E)-nerolidol synthase: diphosphate + (3R,6E)-nerolidol <=> (2E,6E)-farnesyl diphosphate + H2O [generic compartment 1]. Genes: LOC541974. EC 4.2.3.49
- (-)-beta-caryophyllene synthase: diphosphate + (-)-(E)-beta-caryophyllene <=> (2E,6E)-farnesyl diphosphate [generic compartment 1]. Genes: LOC732751 or LOC732834 or LOC103641105 or LOC103641105. EC 4.2.3.57
- beta-farnesene synthase: diphosphate + (E)-beta-farnesene <=> (2E,6E)-farnesyl diphosphate [generic compartment 1]. Genes: LOC541974 or LOC732751 or LOC542754 or TPS5A. EC 4.2.3.47
- zingiberene synthase: diphosphate + alpha-zingiberene <=> (2E,6E)-farnesyl diphosphate [generic compartment 1]. Genes: LOC732751. EC 4.2.3.65
- (-)-endo-alpha-bergamotene synthase [(2Z,6Z)-farnesyl diphosphate cyclizing]: diphosphate + (1S,5S,6S)-alpha-bergamotene <=> (2Z,6Z)-farnesyl diphosphate [generic compartment 1]. Genes: TPS5A. EC 4.2.3.54
- tau-cadinol synthase: diphosphate + tau-cadinol <=> (2E,6E)-farnesyl diphosphate + H2O [generic compartment 1]. Genes: LOC542156. EC 4.2.3.173
- alpha-muurolene synthase: diphosphate + alpha-muurolene <=> (2E,6E)-farnesyl diphosphate [generic compartment 1]. Genes: LOC732751. EC 4.2.3.125
- exo-alpha-bergamotene synthase: diphosphate + (1S,5S,6R)-alpha-bergamotene <=> (2E,6E)-farnesyl diphosphate [generic compartment 1]. Genes: LOC732751 or LOC542754. EC 4.2.3.81
- R-linalool synthase: (2E)-geranyl diphosphate + H2O <=> diphosphate + (R)-linalool [generic compartment 1]. Genes: LOC541974. EC 4.2.3.26
- S-linalool synthase: (2E)-geranyl diphosphate + H2O <=> diphosphate + (S)-linalool [generic compartment 1]. Genes: LOC103641097 or LOC542688 or LOC732758. EC 4.2.3.25, 4.2.3.48
- tryptophan synthase: L-tryptophan + D-glyceraldehyde 3-phosphate + H2O <=> (1S,2R)-1-C-(indol-3-yl)glycerol 3-phosphate + L-serine [generic compartment 1]. Genes: LOC542117 or LOC732842 or LOC732803. EC 4.2.1.20
- (4S)-limonene synthase: (2E)-geranyl diphosphate <=> diphosphate + (4S)-limonene [generic compartment 1]. Genes: LOC103641097 or LOC542688 or LOC100125649. EC 4.2.3.16
- (-)-alpha-terpineol synthase: (2E)-geranyl diphosphate + H2O <=> diphosphate + (S)-alpha-terpineol [generic compartment 1]. Genes: LOC100125649. EC 4.2.3.111
- (+)-germacrene D synthase: diphosphate + (+)-germacrene D <=> (2E,6E)-farnesyl diphosphate [generic compartment 1]. Genes: LOC732751 or LOC732834. EC 4.2.3.77
- sesquithujene synthase: diphosphate + sesquithujene <=> (2E,6E)-farnesyl diphosphate [generic compartment 1]. Genes: TPS5A. EC 4.2.3.102
- 7-epi-sesquithujene synthase: diphosphate + 7-epi-sesquithujene <=> (2E,6E)-farnesyl diphosphate [generic compartment 1]. Genes: LOC542754. EC 4.2.3.101
- dolabradiene synthase: diphosphate + dolabradiene <=> ent-copalyl diphosphate [generic compartment 1]. Genes: KSL4. EC 4.2.3.196
- phosphopyruvate hydratase: (2R)-2-phosphoglycerate <=> phosphoenolpyruvate + H2O [generic compartment 1]. Genes: LOC732811 or LOC542316. EC 4.2.1.11
